Amino acid metabolism > biosynthesis > aspartate family > aspartate-derived amino acids > isoleucine > acetolactate synthase complex > catalytic subunit
Quercus lobata, MapMan bin assignment (PLAZA 5.0)

Identifier: 4.1.2.2.8.3.1
Parent bin: Amino acid metabolism > biosynthesis > aspartate family > aspartate-derived amino acids > isoleucine > acetolactate synthase complex

Genes assigned to this bin (2):
- LOC115964095 (acetolactate synthase 2, chloroplastic-like)
- CSR1 (chlorsulfuron/imidazolinone resistant 1)
